GTP Degradation and Molybdenum Cofactor Biosynthesis (SMP0456947)

Organism: Acinetobacter junii SH205
Category: Metabolite Pathway / Metabolic
Propagated by homology from SMP0001902

Summary:
GTP, produced in the nucleotide de novo biosyntheis pathway, interacts with a water molecule through a GTP cyclohydrolase resulting in a formate, hydrogen ion and a 7,8-dihydroneopterin 3'-triphosphate. The latter compound interacts with a water molecule through a dihydroneopterin triphosphate pyrophosphohydrolase resulting in the release of a pyrophosphate, a hydrogen ion and a 7,8-dihydroneopterin 3'-phosphate. The latter compound interacts with water spontaneously resulting in the release of a phosphate and a 7,8 dihydroneopterin. The latter compound interacts with a dihydroneopterin aldolase resulting in the release of a glycolaldehyde and a 6-hydroxymethyl-7,8-dihydropterin. This compound then is then diphosphorylated by reacting with a ATP driven 6-hydroxymethyl-7,8-dihydropterin pyrophosphokinase resulting in the release of a hydrogen ion, an AMP and 6-hydroxymethyl-7,8-dihydropterin diphosphate. GTP interacts with a cyclic pyranopterin monophosphate synthase resulting in the release of a diphosphate and a cyclic pyranopterin phosphate. The latter compound interacts with a thiocarboxylated small subunit of molybdopterin synthase (a protein) and a water molecule through a molybdopterin synthase resulting in the release of 4 hydrogen ions, 2 small subunits of molybdopterin synthase and a molybdopterin. The molybdopterin interacts with an ATP and a hydrogen ion through a molybdopterin adenylyltransferase resulting in the release of a diphosphate and a molybdopterin adenine dinucleotide. The latter compound is then metabolized by a hydrogen ion and a molybdate through a molybdopterin molybdenumtransferase resulting in the release of an AMP, a water molecule and a molybdopterin cofactor. The molybdopterin cofactor can procede to the guanylyl molybdenum cofactor biosynthesis pathway or it can be metabolized into a cytidylyl molybdenum cofactor by interacting with a CTP and a hydrogen ion through a molybdenym cofactor cytidylyltransferase resulting in the release of a pyrophosphate and a cytidyllyl molybdenum cofactor

Reactions among these elements:
1. Adenylyl-molybdopterin + Hydrogen Ion + Molybdate => Adenosine monophosphate + Water + molybdenum cofactor; enzyme: molybdopterin molybdenumtransferase

Proteins:
GTP cyclohydrolase 1; RNA pyrophosphohydrolase; 7,8-dihydroneopterin aldolase; 2-amino-4-hydroxy-6-hydroxymethyldihydropteridine pyrophosphokinase; Molybdenum cofactor biosynthesis protein A; Molybdopterin synthase sulfur carrier subunit; Molybdopterin synthase catalytic subunit; Molybdenum cofactor biosynthesis protein C; Molybdopterin molybdenumtransferase; Polyprenyl synthetase

Genes in the diagram:
folE, rppH, folB, folK, moaA, HMPREF0026_02970, moaE, HMPREF0026_01072, HMPREF0026_02965, HMPREF0026_00257

Compounds and other labels in the diagram:
(2-amino-4-hydroxy-7,8-dihydropteridin-6-yl)methyl diphosphate; 6-hydroxymethyl-7,8-dihydropterin; 7,8-Dihydroneopterin; 7,8-dihydroneopterin 3'-phosphate; 7,8-dihydroneopterin 3'-triphosphate; Adenosine monophosphate; Adenosine triphosphate; Adenylyl-molybdopterin; Cyclic pyranopterin monophosphate; Cytidine triphosphate; Cytidylyl molybdenum cofactor; Formic acid; Glycolaldehyde; Guanosine triphosphate; Hydrogen Ion; Magnesium; Molybdate; molybdenum cofactor; Molybdopterin; Phosphate; Pyrophosphate; thiocarboxylated small subunit of molybdopterin synthase; Water